Organism: Sorghum bicolor
Source: MapMan bin assignment (PLAZA 5.0)

Genes assigned to this bin (1):
- LOC8081054 (30S ribosomal protein S1, chloroplastic)

MapMan bin: Protein biosynthesis > organelle machinery > plastidial ribosome > small ribosomal subunit proteome > component psRPS1
Identifier: 17.7.2.2.1
Parent bin: Protein biosynthesis > organelle machinery > plastidial ribosome > small ribosomal subunit proteome
